Organism: Vibrio ziniensis. Proteins placed by automatic annotation (unreviewed entries).

Sub-pathway: menaquinol from 1,4-dihydroxy-2-naphthoate
Step 1 of 2: 1,4-dihydroxy-2-naphthoate polyprenyltransferase (EC 2.5.1.74). Genes: menA (G5S32_00985, A0A6G7CEV7)
  an all-trans-polyprenyl diphosphate + 1,4-dihydroxy-2-naphthoate + H(+) = a 2-demethylmenaquinol + CO2 + diphosphate [RHEA:26478]
Step 2 of 2: demethylmenaquinone methyltransferase (EC 2.1.1.163); 2-methoxy-6-polyprenyl-1,4-benzoquinol methylase (EC 2.1.1.201). Genes: ubiE (G5S32_14480, A0A6G7CLS2)
  a 2-demethylmenaquinol + S-adenosyl-L-methionine = a menaquinol + S-adenosyl-L-homocysteine + H(+) [RHEA:42640]
  a 2-methoxy-6-(all-trans-polyprenyl)benzene-1,4-diol + S-adenosyl-L-methionine = a 5-methoxy-2-methyl-3-(all-trans-polyprenyl)benzene-1,4-diol + S-adenosyl-L-homocysteine + H(+) [RHEA:28286]

Not placed at a step:
Member: o-succinylbenzoate synthase (EC 4.2.1.113). Genes: menC (G5S32_09695, A0A6G7CJM8)
  (1R,6R)-6-hydroxy-2-succinyl-cyclohexa-2,4-diene-1-carboxylate = 2-succinylbenzoate + H2O [RHEA:10196]
Member: isochorismate synthase (EC 5.4.4.2). Genes: menF (G5S32_09715, A0A6G7CJG0)
  chorismate = isochorismate [RHEA:18985]
Member: 2-succinyl-5-enolpyruvyl-6-hydroxy-3-cyclohexene-1-carboxylic-acid synthase (EC 2.2.1.9). Genes: menD (G5S32_09710, A0A6G7CJN1)
  isochorismate + 2-oxoglutarate + H(+) = 5-enolpyruvoyl-6-hydroxy-2-succinyl-cyclohex-3-ene-1-carboxylate + CO2 [RHEA:25593]
Member: 2-succinyl-6-hydroxy-2,4-cyclohexadiene-1-carboxylate synthase (EC 4.2.99.20). Genes: menH (G5S32_09705, A0A6G7CJG8)
  5-enolpyruvoyl-6-hydroxy-2-succinyl-cyclohex-3-ene-1-carboxylate = (1R,6R)-6-hydroxy-2-succinyl-cyclohexa-2,4-diene-1-carboxylate + pyruvate [RHEA:25597]
Member: 1,4-dihydroxy-2-naphthoyl-CoA synthase (EC 4.1.3.36). Genes: menB (G5S32_09700, A0A6G7CJJ6)
  2-succinylbenzoyl-CoA + H(+) = 1,4-dihydroxy-2-naphthoyl-CoA + H2O [RHEA:26562]

Pathway: menaquinone biosynthesis (quinol/quinone metabolism) in Vibrio ziniensis.
